Oxidoreductases: acting on the aldehyde or oxo group of donors (EC 1.2) in the metabolic network seed_Seed224324_1 of Aquifex aeolicus (strain VF5)

- glycolaldehyde:NAD+ oxidoreductase (rxn00979): NADH + 2 H(+) + glycolate <=> NAD(+) + glycolaldehyde + H2O [cytoplasm]. EC 1.2.1.3, 1.2.1.21, 1.2.1.19, 1.2.1.5
- pyruvate:thiamin diphosphate acetaldehydetransferase (decarboxylating) (rxn00011): H(+) + pyruvate + thiamine diphosphate => CO2 + 2-(1-hydroxyethyl)thiamine diphosphate [cytoplasm]. Genes: peg.1286 and peg.334. EC 1.2.4.1, 2.2.1.6, 4.1.1.1
- L-glutamate-semialdehyde: NADP+ oxidoreductase(L-glutamyl-tRNA(Glu)-forming) (rxn06591): NADP(+) + (S)-4-amino-5-oxopentanoate + a tRNAglu <=> NADPH + L-Glutamyl-tRNA-Glu [cytoplasm]. Genes: peg.893. EC 1.2.1.70
- (S)-2-Amino-6-oxohexanoate hydro-lyase (spontaneous) (rxn01664): (S)-2-amino-6-oxohexanoate => H(+) + L-1-piperideine-6-carboxylate + H2O [cytoplasm]. EC 1.2.1.31, 1.4.1.18
- 4-methyl-2-oxopentanoate:NAD+ oxidoreductase (CoA-mehtylpropanoylating) (rxn01207): 3-methylbutanoyl-CoA + NADH + CO2 <=> CoA + NAD(+) + 4-methyl-2-oxopentanoate [cytoplasm]. EC 1.2.4.4, 1.8.1.4, 2.3.1.168
- D-glyceraldehyde-3-phosphate:NAD+ oxidoreductase (phosphorylating) (rxn00781): (2R)-3-phospho-glyceroyl phosphate + NADH + H(+) <=> NAD(+) + D-glyceraldehyde 3-phosphate + phosphate [cytoplasm]. Genes: peg.739. EC 1.2.1.12, 1.2.1.59
- (S)-3-methyl-2-oxopentanoate:NAD+ 2-oxidoreductase (CoA-methylbutanoylating) (rxn02269): CoA + (S)-3-methyl-2-oxopentanoate + NAD(+) <=> NADH + (2S)-2-methylbutanoyl-CoA + CO2 [cytoplasm]. EC 1.2.1.25
- N-acetyl-L-glutamate-5-semialdehyde:NADP+ 5-oxidoreductase (phosphrylating) (rxn02465): NADPH + N-acetyl-L-glutamyl 5-phosphate + H(+) => N-acetyl-L-glutamate 5-semialdehyde + NADP(+) + phosphate [cytoplasm]. Genes: peg.1307. EC 1.2.1.38
- L-Aspartate-4-semialdehyde:NADP+ oxidoreductase (phosphorylating) (rxn01643): 4-phospho-L-aspartate + NADPH + H(+) => NADP(+) + L-aspartate 4-semialdehyde + phosphate [cytoplasm]. Genes: peg.1299. EC 1.2.1.11
- D-erythrose 4-phosphate:NAD+ oxidoreductase (rxn01331): NADH + 4-phospho-D-erythronate + 2 H(+) <=> NAD(+) + D-erythrose 4-phosphate + H2O [cytoplasm]. Genes: peg.739. EC 1.2.1.72
- L-glutamate-5-semialdehyde:NADP+ 5-oxidoreductase (phosphorylating) (rxn02373): L-glutamyl 5-phosphate + NADPH + H(+) => L-glutamate 5-semialdehyde + NADP(+) + phosphate [cytoplasm]. Genes: peg.744. EC 1.2.1.41
